Oxidative phosphorylation in Camponotus floridanus

Class: Energy metabolism. Proteins placed by automatic annotation (unreviewed entries).

Other members. Genes: EAG_03360 (E2AAJ7), EAG_15861 (E2ACN8), EAG_15440 (E2AXQ0)
